Organism: Pseudomonas mangrovi. Proteins placed by automatic annotation (unreviewed entries).

Sub-pathway: L-cysteine from L-serine
Step 2 of 2: cysteine synthase (EC 2.5.1.47). Genes: DBO85_07710 (A0A2T5PAL1), cysK (DBO85_03695, A0A2T5PDL1)
  O-acetyl-L-serine + hydrogen sulfide = L-cysteine + acetate [RHEA:14829]

Pathway: L-cysteine biosynthesis (amino-acid biosynthesis) in Pseudomonas mangrovi.
